Organism: Candidatus Sungbacteria bacterium, genome GCA_016432465.1 (Other_Bacteria); 2 of 10 orthologous groups of one pathway present.

- MetC, Cystathionine gamma-synthase (COG0626; EC 2.5.1.48): HYW89_00960 (QQG45495.1, 411 aa)
- MetK, S-adenosylmethionine synthetase (COG0192; EC 2.5.1.6): HYW89_00540 (QQG45411.1, 349 aa)
Not found in this genome: ThrA (COG0460), MetA (COG1897), MET2 (COG2021), MET17 (COG2873), MetE (COG0620), MetH1 (COG0646), MetH2 (COG1410), MetK2 (COG1812)

Pathway or system: Methionine biosynthesis.
